Organism: Elaeis guineensis. Proteins placed by automatic annotation (unreviewed entries).

Member: protochlorophyllide reductase (EC 1.3.1.33). Genes: LOC105042811 (A0A6I9R0X3)
  chlorophyllide a + NADP(+) = protochlorophyllide a + NADPH + H(+) [RHEA:11132]
Member: magnesium chelatase (EC 6.6.1.1). Genes: LOC105040656 (A0A6I9QWL2), LOC105045579 (A0A6I9R9N4)
  protoporphyrin IX + Mg(2+) + ATP + H2O = Mg-protoporphyrin IX + ADP + phosphate + 3 H(+) [RHEA:13961]
Member: glutamate-1-semialdehyde 2,1-aminomutase (EC 5.4.3.8). Genes: LOC105051026 (A0A6I9RP15), LOC105061308 (A0A6I9SHX5)
  (S)-4-amino-5-oxopentanoate = 5-aminolevulinate [RHEA:14265]
Member: magnesium-protoporphyrin IX monomethyl ester (oxidative) cyclase (EC 1.14.13.81). Genes: LOC105036097 (A0A6I9QIF7)
  Mg-protoporphyrin IX 13-monomethyl ester + 3 NADPH + 3 O2 + 2 H(+) = 3,8-divinyl protochlorophyllide a + 3 NADP(+) + 5 H2O [RHEA:33235]
Member: 3,8-divinyl protochlorophyllide a 8-vinyl-reductase (NADPH) (EC 1.3.1.75). Genes: LOC105045229 (A0A6I9R7I7)
  protochlorophyllide a + NADP(+) = 3,8-divinyl protochlorophyllide a + NADPH + H(+) [RHEA:48884]
Other members. Genes: LOC105048171 (A0ACM7CQE1)

Pathway: chlorophyll biosynthesis (porphyrin-containing compound metabolism) in Elaeis guineensis.
